urate conversion to allantoin II

Organism: Oryza nivara
Source: OnivaraCyc enzyme list, placed on PMN pathways by enzyme name (computationally predicted pathway/genome database)

Reactions in order:
1. urate + NADH + H+ + dioxygen => (S)-5-hydroxyisourate + NAD+ + H2O (EC 1.14.13.113; RXN-11186)
   enzyme: FAD-dependent urate hydroxylase, encoded by ONIVA02G22730, ONIVA02G17710, ONIVA11G20100, ONIVA04G10700, ONIVA08G14560, ONIVA03G03890
2. (S)-5-hydroxyisourate + H2O => (S)-2-oxo-4-hydroxy-4-carboxy-5-ureidoimidazoline + H+ (EC 3.5.2.17; 3.5.2.17-RXN)
   enzyme: 5-hydroxyisourate hydrolase, encoded by ONIVA03G21740
3. H+ + (S)-2-oxo-4-hydroxy-4-carboxy-5-ureidoimidazoline => (S)-(+)-allantoin + CO2 (EC 4.1.1.97; RXN-6201)
   enzyme: 5-hydroxy-2-oxo-4-ureido-2,5-dihydro-1H imidazole-5-carboxylate decarboxylase, encoded by ONIVA03G21740

Genes (7): ONIVA02G22730, ONIVA02G17710, ONIVA11G20100, ONIVA04G10700, ONIVA08G14560, ONIVA03G03890, ONIVA03G21740

Identifier: PWY-7394
Pathway class: Urate Degradation
Linked pathways: (S)-(+)-allantoin -> Allantoin Degradation
Evidence in the reference record: computational

Summary (from the reference record of this pathway):
Summary from MetaCyc:

The purine degradation pathway plays an important role in nitrogen metabolism in most organisms. The final product of de novo purine biosynthesis, IMP, is degraded through sequential enzymatic steps into urate, which contains a high level of nitrogen [PMID 11891236] (see purine nucleotides degradation II (aerobic)). In most organisms, including some bacteria, plants, and certain animals, urate is metabolized via a common pathway, producing the stereospecific form (S)-(+)-allantoin as the final product [PMID 16317038]. Some organisms that are not able to degrade urate include humans, apes, birds and reptiles [PMID 16462750].

It has previously been thought that allantoin is formed from urate in a single step, catalyzed by urate oxidase. However, it is now established that the process involves three different enzymes [PMID 16462750]. In the first step of the pathway urate is oxidized to (S)-5-hydroxyisourate. There are four analogous types of urate hydroxylase enzymes, all of which hydroxylate urate to (S)-5-hydroxyisourate. The first type, encoded by the G-10284 gene, was discovered in Glycine max [PMID 16593585]. The other three types are represented by the HpxO from Klebsiella pneumoniae [PMID 19260710], HpyO from Xanthomonas campestris [PMID 23760935], and PuuD from Agrobacterium tumefaciens [PMID 26349049].

(S)-5-hydroxyisourate is relatively unstable, and indeed decomposes in vitro to yield allantoin. However, this spontaneous reaction is unlikely to be physiologically relevant, because spontaneous decomposition yields racemic allantoin, while organisms contain mostly the (S)-(+)-allantoin enantiomer.

An enzyme that catalyzes the hydrolysis of the N1-C6 bond of (S)-5-hydroxyisourate, forming (S)-2-oxo-4-hydroxy-4-carboxy-5-ureidoimidazoline, has been discovered and isolated from Glycine max [PMID 10567345]. An enzyme that catalyzes the decarboxylation of (S)-2-oxo-4-hydroxy-4-carboxy-5-ureidoimidazoline to (S)-(+)-allantoin was first discovered in mouse [PMID 16462750] and eventually purified from Klebsiella pneumoniae [PMID 20826786].
